One subsystem of AGORA2 Kocuria rhizophila P7 4, a genome-scale metabolic model of Kocuria rhizophila P7 4, version 2.01: 13 reactions and 19 genes.
Reactions are grouped by the subsystem they have in other AGORA2 strains.

reaction | equation | compartment | EC | gene rule | PMID
4-amino-5-hydroxymethyl-2-methylpyrimidine synthetase | 5-amino-1-(5-phospho-D-ribosyl)imidazole + H2O => 4-Amino-5-hydroxymethyl-2-methylpyrimidine + glycolaldehyde + 0.5 O2 + phosphate | cytoplasm | - | GGK_RS12815 | -
hydroxymethylpyrimidine kinase (ATP) | 4-Amino-5-hydroxymethyl-2-methylpyrimidine + ATP => 4-Amino-2-methyl-5-phosphomethylpyrimidine + ADP + H+ | cytoplasm | 2.7.1.49 | GGK_RS0100580 | -
phosphomethylpyrimidine kinase | 4-Amino-2-methyl-5-phosphomethylpyrimidine + ATP => 2-Methyl-4-amino-5-hydroxymethylpyrimidine diphosphate + ADP | cytoplasm | 2.7.4.7 | 1029824.3.116_18.peg | -
thiamine-phosphate diphosphorylase | 2-Methyl-4-amino-5-hydroxymethylpyrimidine diphosphate + 4-Methyl-5-(2-phosphoethyl)-thiazole + H+ => Diphosphate + Thiamin monophosphate | cytoplasm | 2.5.1.3 | GGK_RS0105915 | -
Thiamin Phosphatase | H2O + Thiamin monophosphate => phosphate + Thiamin | cytoplasm | 3.1.3.1, 3.1.3.100, 3.1.3.2 | otsB [WP_019310267.1] | -
thiamine-phosphate kinase | ATP + Thiamin monophosphate => ADP + Thiamine diphosphate | cytoplasm | 2.7.4.16 | thiL [WP_019308951.1] or GGK_RS0100135 | -
Thiamine-phosphate diphosphorylase | 2-Methyl-4-amino-5-hydroxymethylpyrimidine diphosphate + 4-Methyl-5-[2-(phosphonooxy)ethyl]-1,3-thiazole-2-carboxylate + 2 H+ <=> CO2 + Diphosphate + Thiamin monophosphate | cytoplasm | - | 1029824.3.1169_5.peg | -
4-amino-2-methyl-5-phosphomethylpyrimidine synthetase | 5-amino-1-(5-phospho-D-ribosyl)imidazole + H2O + NAD+ => 4-Amino-2-methyl-5-phosphomethylpyrimidine + 2 Formate + 3 H+ + NADH | cytoplasm | - | - | -
4-amino-2-methyl-5-phosphomethylpyrimidine synthetase | 5-amino-1-(5-phospho-D-ribosyl)imidazole + S-Adenosyl-L-methionine => 4-Amino-2-methyl-5-phosphomethylpyrimidine + carbon monoxide + 5-Deoxyadenosine + Formate + 2 H+ + L-methionine | cytoplasm | - | 1029824.3.654_16.peg | -
Glycine oxidase | Glycine + O2 => Hydrogen peroxide + Iminoglycine | cytoplasm | 1.4.3.19 | 1029824.3.1168.peg | -
Thiazole synthase | 1-deoxy-D-xylulose 5-phosphate + Iminoglycine + Thiocarboxy-[ThiS protein] <=> 2-[(2R,5Z)-2-Carboxy-4-methylthiazol-5(2H)-ylidene]ethyl phosphate + 2 H2O + H+ + [ThiS protein] | cytoplasm | - | 1029824.3.1166.peg | -
Glycine oxidase | Glycine + H2O + O2 => glyoxylate + Hydrogen peroxide + Ammonium | cytoplasm | 1.4.3.19, 1.4.3.3 | GGK_RS0105910 or WP_019310040.1 | -
thiazole phosphate synthesis | ATP + L-cysteine + 1-deoxy-D-xylulose 5-phosphate + L-tyrosine => 4-Hydroxy-benzyl alcohol + 4-Methyl-5-(2-phosphoethyl)-thiazole + L-alanine + AMP + CO2 + H2O + H+ + Diphosphate | cytoplasm | - | (WP_019310466.1 or GGK_RS0102650 or WP_019309430.1 or GGK_RS0108155) and unknown gene and (GGK_RS13035 or GGK_RS0105895) and unknown genes | -

Genes: GGK_RS12815, 1029824.3.654_16.peg, 1029824.3.1166.peg, 1029824.3.1168.peg, GGK_RS0105910, WP_019310040.1, GGK_RS0100580, 1029824.3.116_18.peg, otsB, WP_019310466.1, GGK_RS0102650, WP_019309430.1, GGK_RS0108155, GGK_RS13035, GGK_RS0105895, thiL, GGK_RS0100135, GGK_RS0105915, 1029824.3.1169_5.peg

Subsystem: Thiamine metabolism